# Cell cycle organisation > cell cycle control > cyclin-dependent regulation > cyclin activities > cyclin (CYCH)

Organism: Magnolia biondii
Source: MapMan bin assignment (PLAZA 5.0)

Genes assigned to this bin (1):
- MBI16_g23767_MAGBIO

Identifier: 13.1.1.1.5
Parent bin: Cell cycle organisation > cell cycle control > cyclin-dependent regulation > cyclin activities
